Ureide biosynthesis

Organism: Pistacia vera
Source: Plant Reactome R-PVE-1119407; GO: ureide biosynthetic process (GO:0010137)

Inferred computationally, by protein orthology, from the curated rice pathway; names of forms and residue numbers follow that pathway's proteins.

Parent pathway: Nucleotide metabolism

Steps, following the curated links (steps without a link are placed after those that make their inputs):

Step 1: Xanthine dehydrogenase
Inputs: H2O + NAD+ [cytosol] + xanthine [cytosol]
Outputs: H+ [cytosol] + NADH [cytosol] + urate [cytosol]
Catalyst: Homologues of xanthine dehydrogenase [cytosol], xanthine dehydrogenase activity (EC 1.17.1.4)
Where:
  xanthine = 9H-xanthine
  urate = 7,9-dihydro-1H-purine-2,6,8(3H)-trione
  Homologues of xanthine dehydrogenase = any of LOC116140064, EVM0000559
Leads to: step 2

Step 2: Urate oxidase
Inputs: H2O + O2 + urate [peroxisomal matrix]
Outputs: 5-hydroxyisouric acid [peroxisomal matrix] + H2O2 [peroxisomal matrix]
Catalyst: Homologues of uricase [peroxisomal matrix], urate oxidase activity (EC 1.7.3.3)
Where:
  Homologues of uricase = any of LOC116105727, LOC116111772
Leads to: step 3

Step 3: Hydroxyisourate hydrolase
Inputs: H2O + 5-hydroxyisouric acid [peroxisomal matrix]
Outputs: 5-hydroxy-2-oxo-4-ureido-2,5-dihydro-1H imidazole-5-carboxylate [peroxisomal matrix]
Catalyst: LOC116134239 [peroxisomal matrix], hydroxyisourate hydrolase activity (EC 3.5.2.17)

Step 4: IMP dehydrogenase
Inputs: H2O + NAD+ [peroxisomal matrix] + IMP [peroxisomal matrix]
Outputs: NADH [peroxisomal matrix] + XMP [peroxisomal matrix]
Catalyst: LOC116142013 [peroxisomal matrix], IMP dehydrogenase activity (EC 1.1.1.205)
Where:
  XMP = 5'-xanthylate(2-)

Participating genes (6): EVM0000559, LOC116105727, LOC116111772, LOC116134239, LOC116140064, LOC116142013